Pyruvate metabolism in Candidatus Bacteroides intestinigallinarum
Subsystem of 2838470.7 (emmamglass/ProbioticsAndWomensHealth), a genome-scale metabolic model of Candidatus Bacteroides intestinigallinarum. It holds 13 reactions and 19 genes.
The model file names no subsystems; reactions are grouped by the subsystem or pathway that their identifiers have in BiGG, VMH, KEGG or MetaCyc, so a group may be only a fragment of its pathway.
The model names genes by KEGG entries, such as bxy:BXY_45800. These are probably homologs, not this organism's own genes.

1. (R)-S-Lactoylglutathione methylglyoxal-lyase (isomerizing), EC 4.4.1.5
   (R)-S-Lactoylglutathione <=> GSH + 2-Oxopropanal  (cytosol)
   Genes: bxy:BXY_45800 or bun:Bun01g_19980 or halu:HUG12_11405

2. Glyoxalase Ii, EC 3.1.2.6
   H2O + (R)-S-Lactoylglutathione <=> D-Lactate + GSH + H+  (cytosol)
   Genes: bcac:CGC64_11675 or sht:KO02_11535 or mhw:ACT01_00525 or pvr:PverR02_11565 or mcl:MCCL_1188

3. D-Lactate Dehydrogenase, EC 1.1.1.28
   NAD + D-Lactate <=> NADH + Pyruvate + H+  (cytosol)
   Genes: boa:Bovatus_01659

4. Ppdk, EC 2.7.9.1
   ATP + Phosphate + Pyruvate => Phosphoenolpyruvate + PPi + AMP + 2 H+  (cytosol)
   Genes: boa:Bovatus_01065

5. NTP:pyruvate O2-phosphotransferase, EC 2.7.1.40
   NTP + Pyruvate <=> NDP + Phosphoenolpyruvate + H+  (cytosol)
   Genes: boa:Bovatus_02953

6. ATP:pyruvate, water phosphotransferase, EC 2.7.9.2
   H2O + ATP + Pyruvate => Phosphate + AMP + Phosphoenolpyruvate + 3 H+  (cytosol)
   Genes: tmt:Tmath_0195

7. Malate Dehydrogenase (Oxaloacetate Decarboxylating) (Nadp+), EC 1.1.1.40
   NADP + L-Malate <=> NADPH + CO2 + Pyruvate  (cytosol)
   Genes: boa:Bovatus_02022

8. Pyruvate:Ubiquinone Oxidoreductase, EC 1.2.5.1
   Ferricytochrome b1 + H2O + Pyruvate <=> Ferrocytochrome b1 + CO2 + Acetate + 2 H+  (cytosol)
   Genes: boa:Bovatus_01882

9. ATP:acetate adenylyltransferase, EC 6.2.1.1
   ATP + Acetate => Acetyl adenylate + PPi  (cytosol)
   Genes: rch:RUM_09930 or bxy:BXY_48060

10. Acetyl Adenylate:Coa Acetyltransferase, EC 6.2.1.1
   CoA + Acetyl adenylate <=> AMP + Acetyl-CoA + H+  (cytosol)
   Genes: rch:RUM_09930 or bxy:BXY_48060

11. Acetyl-CoA hydrolase, EC 3.1.2.1
   H2O + Acetyl-CoA => CoA + Acetate + H+  (cytosol)
   Genes: aex:Astex_0115

12. Pyruvate Formate Lyase, EC 2.3.1.54
   CoA + Pyruvate <=> Acetyl-CoA + Formate  (cytosol)
   Genes: bth:BT_4738

13. Oxaloacetate Carboxy-Lyase (Pyruvate-Forming), EC 1.1.1.38, 1.1.1.40, 4.1.1.112
   Oxaloacetate + H+ => CO2 + Pyruvate  (cytosol)
   Genes: bxy:BXY_47030

Genes: bxy:BXY_45800, bun:Bun01g_19980, halu:HUG12_11405, bcac:CGC64_11675, sht:KO02_11535, mhw:ACT01_00525, pvr:PverR02_11565, mcl:MCCL_1188, boa:Bovatus_01065, tmt:Tmath_0195, boa:Bovatus_01659, boa:Bovatus_02022, aex:Astex_0115, boa:Bovatus_01882, bth:BT_4738, rch:RUM_09930, bxy:BXY_48060, boa:Bovatus_02953, bxy:BXY_47030